Lipoprotein biosynthesis (signal peptide cleavage) in Elusimicrobium minutum Pei191

Class: Protein modification. Proteins placed by automatic annotation (unreviewed entries).

Other members. Genes: lspA (Emin_1143, B2KDU9)
